Organism: Channa argus. Proteins placed by automatic annotation (unreviewed entries).

Member: glutathione gamma-glutamate hydrolase (EC 3.4.19.13); gamma-glutamyltransferase (EC 2.3.2.2). Genes: EXN66_Car011753 (A0A6G1Q0P5), EXN66_Car017760 (A0A6G1QHN9)
  glutathione + H2O = L-cysteinylglycine + L-glutamate [RHEA:28807]
  an N-terminal (5-L-glutamyl)-[peptide] + an alpha-amino acid = 5-L-glutamyl amino acid + an N-terminal L-alpha-aminoacyl-[peptide] [RHEA:23904]
  an S-substituted glutathione + H2O = an S-substituted L-cysteinylglycine + L-glutamate [RHEA:59468]
Member: glutathione gamma-glutamate hydrolase (EC 3.4.19.13); gamma-glutamyltransferase (EC 2.3.2.2). Genes: EXN66_Car012657 (A0A6G1Q394)
  an S-substituted glutathione + H2O = an S-substituted L-cysteinylglycine + L-glutamate [RHEA:59468]
  an N-terminal (5-L-glutamyl)-[peptide] + an alpha-amino acid = 5-L-glutamyl amino acid + an N-terminal L-alpha-aminoacyl-[peptide] [RHEA:23904]
  glutathione + H2O = L-cysteinylglycine + L-glutamate [RHEA:28807]
Other members. Genes: EXN66_Car005174 (A0A6G1PGZ1)

Pathway: glutathione metabolism (sulfur metabolism) in Channa argus.
